EMBL GEMs Xenorhabdus japonica DSM 16522: Folate Metabolism
Organism: Xenorhabdus japonica DSM 16522
9 reactions and 9 genes.
The model file names no subsystems; reactions are grouped by the subsystem or pathway that their identifiers have in BiGG, VMH, KEGG or MetaCyc, so a group may be only a fragment of its pathway.

1. Glycolaldehyde dehydrogenase (GCALDD), EC 1.2.1.21
   Glycolaldehyde + H2O + NAD+ -> Glycolate + 2 H+ + NADH  (cytosol)

2. Aminomethyltransferase (FOMETRi), EC 2.1.2.10
   5-Formyltetrahydrofolate + H+ -> H2O + 5,10-Methenyltetrahydrofolate  (cytosol)
   Genes: WP_092519964.1

3. Methenyltetrahydrofolate cyclohydrolase (MTHFC), EC 3.5.4.9
   H2O + 5,10-Methenyltetrahydrofolate <-> 10-Formyltetrahydrofolate + H+  (cytosol)
   Genes: WP_092519924.1

4. Formyltetrahydrofolate deformylase (FTHFD), EC 3.5.1.10
   10-Formyltetrahydrofolate + H2O -> Formate + H+ + 5,6,7,8-Tetrahydrofolate  (cytosol)
   Genes: WP_092518464.1

5. Glycine Cleavage System (GLYCL), EC 2.1.2.10
   Glycine + NAD+ + 5,6,7,8-Tetrahydrofolate -> CO2 + 5,10-Methylenetetrahydrofolate + NADH + Ammonium  (cytosol)
   Genes: WP_092519564.1 and WP_092519956.1 and WP_092519957.1 and WP_092519958.1

6. Methylenetetrahydrofolate dehydrogenase (NADP) (MTHFD), EC 1.5.1.5
   5,10-Methylenetetrahydrofolate + NADP+ <-> 5,10-Methenyltetrahydrofolate + NADPH  (cytosol)
   Genes: WP_092519924.1

7. Tetrahydrofolate aminomethyltransferase (THFAT), EC 2.1.2.10
   H2O + 5,10-Methenyltetrahydrofolate -> 5-Formyltetrahydrofolate + H+  (cytosol)
   Genes: WP_092519092.1

8. 5,10-methylenetetrahydrofolate reductase (NADH) (MTHFR2), EC 1.5.1.20
   2 H+ + 5,10-Methylenetetrahydrofolate + NADH -> 5-Methyltetrahydrofolate + NAD+  (cytosol)
   Genes: WP_092520279.1

9. 5,10-methylenetetrahydrofolate reductase (NADH) (MTHFR2_1), EC 1.5.1.20
   H+ + 5,10-Methylenetetrahydrofolate + NADH -> 5-Methyltetrahydrofolate + NAD+  (cytosol)
   Genes: WP_092520279.1